# Amino acid metabolism > biosynthesis > glutamate family > histidine > ribose-phosphate diphosphokinase

Organism: Triticum dicoccoides
Source: MapMan bin assignment (PLAZA 5.0)

Genes assigned to this bin (4):
TRIDC3AG042180, TRIDC3BG047790, TRIDC6AG042690, TRIDC6BG050160

Identifier: 4.1.1.2.1
Parent bin: Amino acid metabolism > biosynthesis > glutamate family > histidine
